# OR2A5
Organism: Homo sapiens
Evidence: text mining, prediction, high-throughput screens or automatic expansion of pathway diagrams; not curated as such by hand
Identifier: Q96R48
Protein name: Olfactory receptor 2A5

Text-mined or predicted regulation:
1. Transcription factors without a cited paper, each regulates transcription of OR2A5: CTCF, FOXA1 [PAZAR, DoRothEA confidence D]

Intercellular roles and location: cell surface, plasma membrane, receptor, transmembrane